DNA replication - Lentisphaera profundi
KEGG pathway lpro03030
Organism: Lentisphaera profundi (Prokaryotes > Bacteria > Lentisphaerota > Lentisphaera)
Derived from the reference map by orthology, which does not show that the pathway is active here.
Only part of this genome's gene assignments is listed here.
Class: Genetic Information Processing > Replication and repair

A complex network of interacting proteins and enzymes is required for DNA replication. Generally, DNA replication follows a multistep enzymatic pathway. At the DNA replication fork, a DNA helicase (DnaB or MCM complex) precedes the DNA synthetic machinery and unwinds the duplex parental DNA in cooperation with the SSB or RPA. On the leading strand, replication occurs continuously in a 5 to 3 direction, whereas on the lagging strand, DNA replication occurs discontinuously by synthesis and joining of short Okazaki fragments. In prokaryotes, the leading strand replication apparatus consists of a DNA polymerase (pol III core), a sliding clamp (beta), and a clamp loader (gamma delta complex). The DNA primase (DnaG) is needed to form RNA primers. Normally, during replication of the lagging-strand DNA template, an RNA primer is removed either by an RNase H or by the 5 to 3 exonuclease activity of DNA pol I, and the DNA ligase joins the Okazaki fragments. In eukaryotes, three DNA polymerases (alpha, delta, and epsilon) have been identified. DNA primase forms a permanent complex with DNA polymerase alpha. PCNA and RFC function as a clamp and a clamp loader. FEN 1 and RNase H1 remove the RNA from the Okazaki fragments and DNA ligase I joins the DNA.

Genes:
  PQO03_14445: hypothetical protein [K01972; EC 6.5.1.2]
  dnaB (PQO03_19580): replicative DNA helicase [K02314; EC 5.6.2.3]
  dnaG (PQO03_07290): DNA primase [K02316; EC 2.7.7.101]
  polA (PQO03_08005): DNA polymerase I [K02335; EC 2.7.7.7]
  dnaE (PQO03_07800): DNA polymerase III subunit alpha [K02337; EC 2.7.7.7]
  dnaN (PQO03_10525): DNA polymerase III subunit beta [K02338; EC 2.7.7.7]
  PQO03_07140: 3'-5' exonuclease [K02342; EC 2.7.7.7]
  PQO03_16980: 3'-5' exonuclease [K02342; EC 2.7.7.7]
  PQO03_21750: 3'-5' exonuclease [K02342; EC 2.7.7.7]
  ssb (PQO03_19595): single-strand DNA-binding protein [K03111]
  rnhA (PQO03_01945): ribonuclease HI [K03469; EC 3.1.26.4]
  PQO03_01895: ribonuclease HII [K03470; EC 3.1.26.4]
